A KEGG organism pathway
Organism: Bradyrhizobium ottawaense (Prokaryotes > Bacteria > Alphaproteobacteria > Bradyrhizobium)
Genes are placed on KEGG's reference pathway by orthology. The organism may not use every step.

Reactions
  D-Glucose 1-phosphate => dTDP-glucose. dTTP + D-Glucose 1-phosphate <=> Diphosphate + dTDP-glucose (R02328, EC 2.7.7.24). Catalysed by glucose-1-phosphate thymidylyltransferase: rfbA (CIT37_36225).
  dTDP-glucose => dTDP-4-oxo-6-deoxy-D-glucose. dTDP-glucose <=> dTDP-4-oxo-6-deoxy-D-glucose + H2O (R06513, EC 4.2.1.46). Catalysed by dTDP-glucose 4,6-dehydratase: rfbB (CIT37_36235).

Compounds on the reference map, across all species
D-Glucose 1-phosphate; dTDP-glucose; dTDP-4-amino-4,6-dideoxy-D-glucose; Acarbose; dTDP-4-oxo-6-deoxy-D-glucose; Validamycin A; 2-epi-5-epi-Valiolone; 2-epi-5-epi-Valiolone 7-phosphate; 5-epi-Valiolone 7-phosphate; 5-epi-Valiolone; 2-Keto-5-epi-valiolone; Valienone; Valienone 7-phosphate; Salbostatin; Cetoniacytone A; Validoxylamine A; alpha-D-Sedoheptulopyranose 7-phosphate; Acarbose 7IV-phosphate; 5-epi-Valiolol 7-phosphate; 1-epi-Valienol 7-phosphate; 1,7-Diphospho-1-epi-valienol; NDP-1-epi-valienol 7-phosphate; dTDP-acarviose-7-phosphate; 1-epi-Valienol 1-phosphate; NDP-1-epi-valienol; Salbostatin 6'-phosphate; Validamine 7-phosphate; Validone 7-phosphate; Validoxylamine A 7'-phosphate; 2-Amino-5-epi-valiolone; 2-Aminovalienone; Cetoniacytone B; Validamycin B; Valienol 1-phosphate; GDP-valienol; Valienol 7-phosphate

Name of this pathway: Acarbose and validamycin biosynthesis - Bradyrhizobium ottawaense
KEGG pathway bot00525
Class: Metabolism > Biosynthesis of other secondary metabolites

Related pathways
  Pentose phosphate pathway; Amino sugar and nucleotide sugar metabolism
